# Cytoskeleton organisation > microfilament network > actin polymerisation > Arp2/3 actin polymerization initiation complex > component Arp2

Organism: Panicum hallii
Source: MapMan bin assignment (PLAZA 5.0)

Genes assigned to this bin (1):
- Pahal.8G182900

Identifier: 20.2.2.1.1
Parent bin: Cytoskeleton organisation > microfilament network > actin polymerisation > Arp2/3 actin polymerization initiation complex
